Collecting duct acid secretion - Lemur catta (Ring-tailed lemur)
KEGG pathway lcat04966
Organism: Lemur catta (Ring-tailed lemur) (Eukaryotes > Animals > Mammals > Primates)
The steps and any description are KEGG's general ones. This genome's genes are matched to them by orthology.
Class: Organismal Systems > Excretory system

Genes:
ATP4A (123624471): potassium-transporting ATPase alpha chain 1 [K01542; EC 7.2.2.19]
ATP4B (123648826): potassium-transporting ATPase subunit beta [K01543; EC 7.2.2.19]
ATP6V1A (123630530): V-type proton ATPase catalytic subunit A [K02145; EC 7.1.2.2]
ATP6V0D1 (123625207): V-type proton ATPase subunit d 1 [K02146]
ATP6V0D2 (123644814): V-type proton ATPase subunit d 2 [K02146]
ATP6V1B2 (123626492): V-type proton ATPase subunit B, brain isoform [K02147]
ATP6V1B1 (123637027): V-type proton ATPase subunit B, kidney isoform [K02147]
ATP6V1C2 (123636596): V-type proton ATPase subunit C 2 isoform X1 [K02148]
ATP6V1C1 (123645230): V-type proton ATPase subunit C 1 [K02148]
ATP6V1D (123647708): V-type proton ATPase subunit D [K02149]
123626391: V-type H+-transporting ATPase subunit E [K02150]
ATP6V1E2 (123636881): V-type proton ATPase subunit E 2 [K02150]
123639997: V-type H+-transporting ATPase subunit E [K02150]
ATP6V1E1 (123640178): V-type proton ATPase subunit E 1 [K02150]
123623549: V-type H+-transporting ATPase subunit F [K02151]
ATP6V1F (123647007): V-type proton ATPase subunit F [K02151]
ATP6V1G3 (123626778): V-type proton ATPase subunit G 3 [K02152]
ATP6V1G2 (123631721): V-type proton ATPase subunit G 2 isoform X1 [K02152]
ATP6V1G1 (123646492): V-type proton ATPase subunit G 1 [K02152]
123631822: V-type H+-transporting ATPase subunit e [K02153]
ATP6V0E1 (123637952): V-type proton ATPase subunit e 1 [K02153]
ATP6V0E2 (123647543): V-type proton ATPase subunit e 2 [K02153]
ATP6V0A1 (123620962): V-type proton ATPase 116 kDa subunit a1 isoform X1 [K02154]
ATP6V0A2 (123626127): V-type proton ATPase 116 kDa subunit a2 [K02154]
TCIRG1 (123642821): V-type proton ATPase 116 kDa subunit a3 [K02154]
ATP6V0A4 (123647669): V-type proton ATPase 116 kDa subunit a isoform X1 [K02154]
ATP6V0C (123631502): V-type proton ATPase 16 kDa proteolipid subunit [K02155]
SLC4A1 (123621025): LOW QUALITY PROTEIN: band 3 anion transport protein [K06573]
SLC12A7 (123648016): solute carrier family 12 member 7 isoform X1 [K13627]
CA2 (123645210): carbonic anhydrase 2 isoform X1 [K18245; EC 4.2.1.1]
